One subsystem of Path2Models BMID000000141709, a genome-scale metabolic model of Brucella abortus (strain 2308): 25 reactions and 51 genes.
The model assigns no subsystems; reactions are grouped by the KEGG pathway of their KEGG reaction, so a group may be only a fragment of its pathway. Arrows are two-way because the pipeline did not curate directions.

reaction | equation | compartment | EC | gene rule | PMID
10-Formyltetrahydrofolate:L-methionyl-tRNA N-formyltransferase | (6S)-5,6,7,8-tetrahydrofolate + N-formylmethionyl-tRNA(fMet) <=> 10-formyltetrahydrofolate(2-) + Met-tRNA(Met) | intracellular | 2.1.2.9 | BAB2_0996 | -
L-Methionine:tRNAMet ligase (AMP-forming) | H(+) + diphosphate(3-) + AMP + Met-tRNA(Met) <=> ATP + L-methionine zwitterion + tRNA(Met) | intracellular | 6.1.1.10 | BAB1_1014 or MetaCyc_GJOQ_1033_MONOMER | -
L-Cysteine:tRNA(Cys) ligase (AMP-forming) | H(+) + ATP + L-cysteine zwitterion + tRNA(Cys) <=> diphosphate(3-) + AMP + L-cysteinyl-tRNA(Cys) | intracellular | 6.1.1.16 | BAB1_0697 or MetaCyc_GJOQ_706_MONOMER | -
L-glutamate:tRNA(Glu) ligase (AMP-forming) | ATP + L-glutamate + tRNA(Glu) <=> diphosphate(3-) + AMP + L-glutamyl-tRNA(Glu) | intracellular | 6.1.1.17, 6.1.1.24 | BAB1_1034 or BAB1_1169 or MetaCyc_GJOQ_1053_MONOMER or MetaCyc_GJOQ_1191_MONOMER | -
Glu-tRNA(Gln):L-glutamine amido-ligase(ADP-forming) | H2O + ATP + L-glutamine zwitterion + L-glutamyl-tRNA(Glu) <=> 2 H(+) + ADP + L-glutamate + Gln-tRNA(Gln) + phosphate | intracellular | 6.3.5.7 | BAB1_0598 or BAB1_0918 or BAB2_0645 or BAB2_0646 or MetaCyc_GJOQ_2895_MONOMER or MetaCyc_GJOQ_2896_MONOMER or MetaCyc_GJOQ_933_MONOMER | -
L-Glutamine:tRNA(Gln) ligase (AMP-forming) | H(+) + diphosphate(3-) + AMP + Gln-tRNA(Gln) <=> ATP + L-glutamine zwitterion + tRNA(Gln) | intracellular | 6.1.1.18 | - | -
Asp-tRNA(Asn):L-glutamine amido-ligase (ADP-forming) | H2O + ATP + L-glutamine zwitterion + L-aspartyl-tRNA(Asn) <=> 2 H(+) + ADP + L-glutamate + Asn-tRNA(Asn) + phosphate | intracellular | 6.3.5.6 | BAB1_0598 or BAB1_0918 or BAB2_0645 or BAB2_0646 | -
L-Asparagine:tRNA(Asn) ligase (AMP-forming) | H(+) + diphosphate(3-) + AMP + Asn-tRNA(Asn) <=> L-asparagine zwitterion + ATP + tRNA(Asn) | intracellular | 6.1.1.22 | - | -
L-Glutamate:tRNA(Gln) ligase (AMP-forming) | H(+) + ATP + tRNA(Gln) + L-glutamate <=> diphosphate(3-) + AMP + L-glutamyl-tRNA(Glu) | intracellular | 6.1.1.24 | MetaCyc_GJOQ_1191_MONOMER | -
L-Isoleucine:tRNA(Ile) ligase (AMP-forming) | H(+) + diphosphate(3-) + AMP + L-isoleucyl-tRNA(Ile) <=> L-isoleucine zwitterion + ATP + tRNA(Ile) | intracellular | 6.1.1.5 | BAB2_0194 or MetaCyc_GJOQ_2437_MONOMER | -
L-Histidine:tRNA(His) ligase (AMP-forming) | H(+) + diphosphate(3-) + AMP + L-histidyl-tRNA(His) <=> L-histidine zwitterion + ATP + tRNA(His) | intracellular | 6.1.1.21 | BAB2_0181 or MetaCyc_GJOQ_2424_MONOMER | -
L-Phenylalanine:tRNA(Ala) ligase (AMP-forming) | H(+) + diphosphate(3-) + AMP + L-phenylalanyl-tRNA(Phe) <=> ATP + tRNA(Phe) + L-phenylalanine | intracellular | 6.1.1.20 | BAB1_2126 or BAB1_2127 or MetaCyc_GJOQ_2180_MONOMER or MetaCyc_GJOQ_2181_MONOMER | -
L-Arginine:tRNA(Arg) ligase (AMP-forming) | 2 H(+) + diphosphate(3-) + AMP + Arg-tRNA(Arg) <=> ATP + L-argininium(1+) + tRNA(Arg) | intracellular | 6.1.1.19 | BAB1_0896 or MetaCyc_GJOQ_910_MONOMER | -
glycine:tRNA(Gly) ligase (AMP-forming) | H(+) + diphosphate(3-) + AMP + glycyl-tRNA(Gly) <=> glycine + ATP + tRNA(Gly) | intracellular | 6.1.1.14 | BAB1_0431 or BAB1_0433 or MetaCyc_GJOQ_438_MONOMER or MetaCyc_GJOQ_440_MONOMER | -
L-Aspartate:tRNA(Asp) ligase (AMP-forming) | ATP + L-aspartate(1-) + tRNA(Asp) <=> diphosphate(3-) + AMP + L-aspartyl-tRNA(Asn) | intracellular | 6.1.1.12, 6.1.1.23 | BAB1_0775 or MetaCyc_GJOQ_786_MONOMER | -
L-Serine:tRNA(Ser) ligase (AMP-forming) | H(+) + diphosphate(3-) + AMP + L-seryl-tRNA(Ser) <=> ATP + L-serine + tRNA(Ser) | intracellular | 6.1.1.11 | BAB1_0904 or MetaCyc_GJOQ_918_MONOMER | -
L-serine:tRNASec ligase (AMP-forming) | H(+) + ATP + L-serine + tRNA(Sec) <=> diphosphate(3-) + AMP + L-seryl-tRNA(Sec) | intracellular | 6.1.1.11 | BAB1_0904 or MetaCyc_GJOQ_918_MONOMER | -
L-Valine:tRNAVal ligase (AMP-forming) | H(+) + diphosphate(3-) + AMP + L-valyl-tRNA(Val) <=> L-valine zwitterion + ATP + tRNA(Val) | intracellular | 6.1.1.9 | BAB1_0966 or MetaCyc_GJOQ_982_MONOMER | -
L-Alanine:tRNA(Ala) ligase (AMP-forming) | H(+) + diphosphate(3-) + AMP + Ala-tRNA(Ala) <=> ATP + L-alanine zwitterion + tRNA(Ala) | intracellular | 6.1.1.7 | BAB1_1223 or MetaCyc_GJOQ_1094_MONOMER or MetaCyc_GJOQ_1245_MONOMER | -
L-Lysine:tRNALys ligase (AMP-forming) | H(+) + ATP + L-lysinium(1+) + MNXM95609 <=> diphosphate(3-) + AMP + L-lysyl-tRNA(Lys) | intracellular | 6.1.1.6 | BAB2_0447 or MetaCyc_GJOQ_2692_MONOMER | -
L-Leucine:tRNA(Leu) ligase (AMP-forming) | H(+) + diphosphate(3-) + AMP + Leu-tRNA(Leu) <=> L-leucine zwitterion + ATP + tRNA(Leu) | intracellular | 6.1.1.4 | BAB1_1815 or MetaCyc_GJOQ_1859_MONOMER | -
L-Threonine:tRNA(Thr) ligase (AMP-forming) | H(+) + diphosphate(3-) + AMP + L-threonyl-tRNA(Thr) <=> L-threonine zwitterion + ATP + tRNA(Thr) | intracellular | 6.1.1.3 | BAB1_1093 or MetaCyc_GJOQ_1113_MONOMER | -
L-Tryptophan -tRNA(Trp) ligase (AMP-forming) | H(+) + diphosphate(3-) + AMP + L-tryptophyl-tRNA(Trp) <=> ATP + tRNA(Trp) + L-tryptophan zwitterion | intracellular | 6.1.1.2 | BAB1_0141 or MetaCyc_GJOQ_143_MONOMER | -
L-Tyrosine:tRNA(Tyr) ligase (AMP-forming) | H(+) + diphosphate(3-) + AMP + L-tyrosyl-tRNA(Tyr) <=> ATP + L-tyrosine zwitterion + tRNA(Tyr) | intracellular | 6.1.1.1 | BAB1_0943 or MetaCyc_GJOQ_958_MONOMER | -
L-proline:tRNA(Pro) ligase (AMP-forming) | H(+) + diphosphate(3-) + AMP + L-prolyl-tRNA(Pro) <=> L-proline + ATP + tRNA(Pro) | intracellular | 6.1.1.15 | BAB1_0842 or MetaCyc_GJOQ_856_MONOMER | -

Subsystem: Aminoacyl-tRNA biosynthesis